Organism: Rothia nasimurium. Proteins placed by automatic annotation (unreviewed entries).

Sub-pathway: nicotinate D-ribonucleotide from nicotinate
Step 1 of 1: nicotinate phosphoribosyltransferase (EC 6.3.4.21). Genes: A7979_01910 (A0A1Y1RSE3)
  5-phospho-alpha-D-ribose 1-diphosphate + nicotinate + ATP + H2O = nicotinate beta-D-ribonucleotide + ADP + phosphate + diphosphate [RHEA:36163]

Sub-pathway: deamido-NAD(+) from nicotinate D-ribonucleotide
Step 1 of 1: nicotinate-nucleotide adenylyltransferase (EC 2.7.7.18). Genes: nadD (A7979_01000, A0A1Y1RRB7)
  nicotinate beta-D-ribonucleotide + ATP + H(+) = deamido-NAD(+) + diphosphate [RHEA:22860]

Sub-pathway: NAD(+) from deamido-NAD(+) (ammonia route)
Step 1 of 1: NAD(+) synthase (EC 6.3.1.5). Genes: nadE (A7979_05335, A0A1Y1RPA3)
  deamido-NAD(+) + NH4(+) + ATP = AMP + diphosphate + NAD(+) + H(+) [RHEA:21188]

Pathway: NAD(+) biosynthesis (cofactor biosynthesis) in Rothia nasimurium.
